A KEGG organism pathway
Organism: Oncorhynchus keta (chum salmon) (Eukaryotes > Animals > Fishes > other Teleostei)
Genes are placed on KEGG's reference pathway by orthology. The organism may not use every step.

Reactions
Succinate + Quinone => Fumarate + Hydroquinone. Quinone + Succinate <=> Hydroquinone + Fumarate (R02164, EC 1.3.5.1). Catalysed by succinate dehydrogenase (ubiquinone) flavoprotein subunit: 118371974, 118381046; succinate dehydrogenase (ubiquinone) iron-sulfur subunit: 118359776, 118381588, 118400263; succinate dehydrogenase (ubiquinone) cytochrome b560 subunit: 118376223, sdhc (118394942); succinate dehydrogenase (ubiquinone) membrane anchor subunit: 118373670, 118397338.
Ubiquinone + NADH + H+ => Ubiquinol + NAD+. Ubiquinone + NADH + H+ + 4 H+ <=> Ubiquinol + NAD+ + 4 H+ (R11945, EC 7.1.1.2). Catalysed by NADH-ubiquinone oxidoreductase chain 1: ND1 (12486859); NADH-ubiquinone oxidoreductase chain 2: ND2 (12486860); NADH-ubiquinone oxidoreductase chain 3: ND3 (12486866); NADH-ubiquinone oxidoreductase chain 4: ND4 (12486869); NADH-ubiquinone oxidoreductase chain 4L: ND4L (12486858); NADH-ubiquinone oxidoreductase chain 5: ND5 (12486870); NADH-ubiquinone oxidoreductase chain 6: ND6 (12486867); NADH dehydrogenase (ubiquinone) Fe-S protein 1: 118367034, ndufs1 (118374710); NADH dehydrogenase (ubiquinone) Fe-S protein 2: ndufs2 (118392021); NADH dehydrogenase (ubiquinone) Fe-S protein 3: 118357766, ndufs3 (118393674); NADH dehydrogenase (ubiquinone) Fe-S protein 7: 118388444, ndufs7 (118401442); NADH dehydrogenase (ubiquinone) Fe-S protein 8: 118362975, 118363500, ndufs8a (118395448); NADH dehydrogenase (ubiquinone) flavoprotein 1: 118374775, 118381981; NADH dehydrogenase (ubiquinone) flavoprotein 2: ndufv2 (118402465).
Ubiquinone + Succinate <=> Ubiquinol + Fumarate (R13223, EC 1.3.5.1). Catalysed by succinate dehydrogenase (ubiquinone) flavoprotein subunit: 118371974, 118381046; succinate dehydrogenase (ubiquinone) iron-sulfur subunit: 118359776, 118381588, 118400263.

Other genes on the map
uqcrfs1 (118358385): cytochrome b-c1 complex subunit Rieske, mitochondrial [K00411; EC 7.1.1.8]
118393741: cytochrome b-c1 complex subunit Rieske, mitochondrial-like [K00411; EC 7.1.1.8]
118395824: cytochrome b-c1 complex subunit Rieske, mitochondrial-like isoform X1 [K00411; EC 7.1.1.8]
CYTB (12486868): ubiquinol-cytochrome c reductase cytochrome b subunit [K00412]
118379176: cytochrome b-c1 complex subunit 2, mitochondrial [K00415]
uqcrc2b (118402913): cytochrome b-c1 complex subunit 2, mitochondrial [K00415]
118387412: cytochrome b-c1 complex subunit 6, mitochondrial-like [K00416]
118395095: cytochrome b-c1 complex subunit 6, mitochondrial-like [K00416]
118401530: cytochrome b-c1 complex subunit 6, mitochondrial-like [K00416]
uqcr10 (118391412): ubiquinol-cytochrome c reductase subunit 9 [K00419]
118369842: inorganic pyrophosphatase-like [K01507; EC 3.6.1.1]
ppa2 (118373701): inorganic pyrophosphatase 2, mitochondrial [K01507; EC 3.6.1.1]
118377893: inorganic pyrophosphatase-like [K01507; EC 3.6.1.1]
118399033: inorganic pyrophosphatase-like [K01507; EC 3.6.1.1]
127906132: inorganic pyrophosphatase-like [K01507; EC 3.6.1.1]
118364085: potassium-transporting ATPase alpha chain 1-like [K01542; EC 7.2.2.19]
118367644: potassium-transporting ATPase alpha chain 1 [K01542; EC 7.2.2.19]
118379637: potassium-transporting ATPase subunit beta-like isoform X1 [K01543; EC 7.2.2.19]
ATP8 (12486863): F-type H+-transporting ATPase subunit 8 [K02125]
ATP6 (12486864): F-type H+-transporting ATPase subunit a [K02126]
118365203: ATP synthase F(0) complex subunit C3, mitochondrial-like [K02128]
118367053: ATP synthase F(0) complex subunit C3, mitochondrial-like [K02128]
118384435: ATP synthase F(0) complex subunit C3, mitochondrial-like [K02128]
118388017: F-type H+-transporting ATPase subunit e [K02129]
127926134: ATP synthase subunit f, mitochondrial-like [K02130]
118363664: F-type H+-transporting ATPase subunit 6 [K02131]
atp5pf (118370126): F-type H+-transporting ATPase subunit 6 [K02131]
118358530: ATP synthase subunit alpha, mitochondrial-like [K02132]
118363821: ATP synthase subunit beta, mitochondrial [K02133; EC 7.1.2.2]
118370258: ATP synthase subunit beta, mitochondrial-like [K02133; EC 7.1.2.2]
atp5f1d (118389345): F-type H+-transporting ATPase subunit delta [K02134]
118401386: F-type H+-transporting ATPase subunit delta [K02134]
atp5f1e (118361344): F-type H+-transporting ATPase subunit epsilon [K02135]
118366290: F-type H+-transporting ATPase subunit gamma [K02136]
atp5f1c (118392416): F-type H+-transporting ATPase subunit gamma [K02136]
atp5po (118366795): F-type H+-transporting ATPase subunit O [K02137]
118386216: F-type H+-transporting ATPase subunit O [K02137]
atp5pd (118381720): F-type H+-transporting ATPase subunit d [K02138]
atp5mg (118390617): F-type H+-transporting ATPase subunit g [K02140]
118396329: F-type H+-transporting ATPase subunit g [K02140]
118401738: V-type proton ATPase subunit H-like isoform X1 [K02144]
atp6v1ab (118361723): V-type proton ATPase catalytic subunit A [K02145; EC 7.1.2.2]
118370067: V-type proton ATPase catalytic subunit A [K02145; EC 7.1.2.2]
118385032: V-type proton ATPase catalytic subunit A-like [K02145; EC 7.1.2.2]
118390464: V-type proton ATPase catalytic subunit A-like [K02145; EC 7.1.2.2]
118401724: V-type H+-transporting ATPase subunit d [K02146]
atp6v0d1 (127927394): V-type H+-transporting ATPase subunit d [K02146]
atp6v1b2a (118369653): V-type proton ATPase subunit B, kidney isoform [K02147]
118385454: V-type proton ATPase subunit B, brain isoform [K02147]
118400550: V-type proton ATPase subunit B, brain isoform-like [K02147]
118367734: V-type proton ATPase subunit C 1-A [K02148]
118378481: V-type proton ATPase subunit E 1-like [K02150]
atp6v1g1 (118385476): V-type H+-transporting ATPase subunit G [K02152]
118387438: V-type H+-transporting ATPase subunit G [K02152]
118358397: V-type proton ATPase 116 kDa subunit a 2-like [K02154]
si:ch73-173p19.2 (118360537): V-type proton ATPase 116 kDa subunit a 1 [K02154]
118362983: V-type proton ATPase 116 kDa subunit a 3-like [K02154]
118363403: V-type proton ATPase 116 kDa subunit a 3-like [K02154]
atp6v0a1b (118365095): V-type proton ATPase 116 kDa subunit a isoform X1 [K02154]
118365269: V-type proton ATPase 116 kDa subunit a 1-like isoform X1 [K02154]
118370824: V-type proton ATPase 116 kDa subunit a 1-like isoform X1 [K02154]
118376572: V-type proton ATPase 116 kDa subunit a 3-like [K02154]
118385187: V-type proton ATPase 116 kDa subunit a 2-like isoform X1 [K02154]
118387645: V-type proton ATPase 116 kDa subunit a 2-like [K02154]
118393265: V-type proton ATPase 116 kDa subunit a 2-like isoform X1 [K02154]
tcirg1a (118395539): LOW QUALITY PROTEIN: V-type proton ATPase 116 kDa subunit a 3 [K02154]
118357598: V-type H+-transporting ATPase 16kDa proteolipid subunit [K02155]
118358965: V-type H+-transporting ATPase 16kDa proteolipid subunit [K02155]
atp6v0cb (118365668): V-type H+-transporting ATPase 16kDa proteolipid subunit [K02155]
atp6v0ca (118384238): V-type H+-transporting ATPase 16kDa proteolipid subunit [K02155]
COX1 (12486861): cytochrome c oxidase subunit I [K02256; EC 7.1.1.9]
cox10 (118402883): protoheme IX farnesyltransferase, mitochondrial [K02257; EC 2.5.1.141]
cox11 (118397794): cytochrome c oxidase assembly protein subunit 11 [K02258]
cox15 (118402218): cytochrome c oxidase assembly protein COX15 homolog [K02259; EC 1.17.99.9]
COX2 (12486862): cytochrome c oxidase subunit 2 [K02261]
COX3 (12486865): cytochrome c oxidase subunit 3 [K02262]
118361051: cytochrome c oxidase subunit 4 isoform 2, mitochondrial-like [K02263]
118359089: cytochrome c oxidase subunit 5A, mitochondrial-like [K02264]
127921832: cytochrome c oxidase subunit 5A, mitochondrial-like [K02264]
118385450: cytochrome c oxidase subunit 5B, mitochondrial [K02265]
118358234: cytochrome c oxidase subunit 6A, mitochondrial-like [K02266]
118366162: cytochrome c oxidase subunit 6B1 [K02267]
118398224: cytochrome c oxidase subunit 6B1-like isoform X1 [K02267]
118386702: cytochrome c oxidase subunit 7A2, mitochondrial-like [K02270]
118373137: cytochrome c oxidase subunit 7C, mitochondrial-like [K02272]
118390493: cytochrome c oxidase subunit 8 [K02273]
118395982: cytochrome c oxidase subunit 8 [K02273]
si:dkey-85n7.8 (118398531): cytochrome c oxidase subunit 8 [K02273]
118400872: cytochrome c oxidase subunit 8 [K02273]
118394653: V-type proton ATPase 21 kDa proteolipid subunit c'' [K03661]
ndufs4 (118380334): NADH dehydrogenase (ubiquinone) Fe-S protein 4 [K03937]
118398245: NADH dehydrogenase [ubiquinone] iron-sulfur protein 5-like [K03938]
ndufs6 (118378792): NADH dehydrogenase (ubiquinone) Fe-S protein 6 [K03939]
118398003: NADH dehydrogenase (ubiquinone) Fe-S protein 6 [K03939]
ndufa1 (118380283): NADH dehydrogenase (ubiquinone) 1 alpha subcomplex subunit 1 [K03945]
ndufa2 (118384951): NADH dehydrogenase (ubiquinone) 1 alpha subcomplex subunit 2 [K03946]
118390544: NADH dehydrogenase (ubiquinone) 1 alpha subcomplex subunit 2 [K03946]
ndufa3 (118380999): NADH dehydrogenase (ubiquinone) 1 alpha subcomplex subunit 3 [K03947]
ndufa4l2a (118359435): NADH dehydrogenase [ubiquinone] 1 alpha subcomplex subunit 4-like 2 isoform X3 [K03948]
118377359: cytochrome c oxidase subunit NDUFA4 [K03948]
118377000: NADH dehydrogenase [ubiquinone] 1 alpha subcomplex subunit 6-like [K03950]
ndufa7 (118388504): NADH dehydrogenase (ubiquinone) 1 alpha subcomplex subunit 7 [K03951]
ndufa8 (118387909): NADH dehydrogenase (ubiquinone) 1 alpha subcomplex subunit 8 [K03952]
118391546: NADH dehydrogenase (ubiquinone) 1 alpha subcomplex subunit 8 [K03952]
118395848: NADH dehydrogenase (ubiquinone) 1 alpha subcomplex subunit 9 [K03953]
ndufa9a (118401046): NADH dehydrogenase (ubiquinone) 1 alpha subcomplex subunit 9 [K03953]
118398504: NADH dehydrogenase (ubiquinone) 1 beta subcomplex subunit 1 [K03957]
118380880: NADH dehydrogenase (ubiquinone) 1 beta subcomplex subunit 3 [K03959]
118376921: NADH dehydrogenase [ubiquinone] 1 beta subcomplex subunit 4-like [K03960]
ndufb5 (118401573): NADH dehydrogenase (ubiquinone) 1 beta subcomplex subunit 5 [K03961]
ndufb6 (118375757): NADH dehydrogenase (ubiquinone) 1 beta subcomplex subunit 6 [K03962]
ndufb7 (127932505): NADH dehydrogenase (ubiquinone) 1 beta subcomplex subunit 7 [K03963]
ndufb8 (118388193): NADH dehydrogenase (ubiquinone) 1 beta subcomplex subunit 8 [K03964]
118398150: NADH dehydrogenase (ubiquinone) 1 beta subcomplex subunit 9 [K03965]
ndufb9 (118399354): NADH dehydrogenase (ubiquinone) 1 beta subcomplex subunit 9 [K03965]
127929660: NADH dehydrogenase [ubiquinone] 1 beta subcomplex subunit 10-like [K03966]
ndufc1 (118363481): NADH dehydrogenase (ubiquinone) 1 subunit C1 [K03967]
ndufc2 (118380089): NADH dehydrogenase (ubiquinone) 1 subunit C2 [K03968]
118359753: NADH dehydrogenase [ubiquinone] 1 beta subcomplex subunit 11, mitochondrial-like [K11351]
118360979: NADH dehydrogenase [ubiquinone] 1 beta subcomplex subunit 11, mitochondrial-like [K11351]
118366347: NADH dehydrogenase (ubiquinone) 1 alpha subcomplex subunit 12 [K11352]
ndufa12 (118392488): NADH dehydrogenase (ubiquinone) 1 alpha subcomplex subunit 12 [K11352]
lhpp (127918604): phospholysine phosphohistidine inorganic pyrophosphate phosphatase isoform X1 [K11725; EC 3.6.1.1, 3.1.3.-]

The pathway described above: Oxidative phosphorylation - Oncorhynchus keta (chum salmon)
KEGG pathway oke00190
Class: Metabolism > Energy metabolism

Modules complete in this genome
NADH:ubiquinone oxidoreductase, mitochondria (M00142)
NADH dehydrogenase (ubiquinone) Fe-S protein/flavoprotein complex, mitochondria (M00143)
Succinate dehydrogenase (ubiquinone) (M00148)
Cytochrome bc1 complex respiratory unit (M00151)
F-type ATPase, eukaryotes (M00158)
V-type ATPase, eukaryotes (M00160)
